Organism: Homo sapiens
Evidence: text mining, prediction, high-throughput screens or automatic expansion of pathway diagrams; not curated as such by hand

Text-mined or predicted regulation:
HIF1A (Hypoxia-inducible factor 1-alpha) regulates transcription of [this gene product] [HTRIdb, PAZAR, DoRothEA confidence D; PMID 19828020, 21447827]
CTCF (Transcriptional repressor CTCF) regulates transcription of [this gene product] [ENCODE-proximal, PAZAR, DoRothEA confidence D; PMID 21795385]
E2F1 (Transcription factor E2F1) regulates transcription of [this gene product] [PAZAR, DoRothEA confidence D; PMID 21310950]
MITF (Microphthalmia-associated transcription factor) regulates transcription of [this gene product] [PAZAR, DoRothEA confidence D; PMID 21258399]
Transcription factors without a cited paper, each regulates transcription of [this gene product]: CEBPA, EGR1, ESR1, FOS, GATA3, HNF4A, TFAP2C, ZNF263 [PAZAR, DoRothEA confidence D]; GRHL2, NEUROD1, ZKSCAN1 [ReMap, DoRothEA confidence D]; PRDM14 [PAZAR, ReMap, DoRothEA confidence B]; RAD21 [ENCODE-proximal]

Target: FAM131C
Identifier: Q96AQ9
Protein name: Protein FAM131C